# Predicted complex LIMD1-PPP2R3A-SFRP4-WTIP and others
Organism: Homo sapiens
Complex Portal accession: CPX-16745

Components:
1. WTIP (Wilms tumor protein 1-interacting protein, UniProt A6NIX2)
2. PPP2R3A (Serine/threonine-protein phosphatase 2A regulatory subunit B'' subunit alpha, UniProt Q06190)
3. SFRP4 (Secreted frizzled-related protein 4, UniProt Q6FHJ7)
4. LIMD1 (LIM domain-containing protein 1, UniProt Q9UGP4)
5. ZNF580 (Zinc finger protein 580, UniProt Q9UK33)

hu.MAP: huMAP3_06186.1
Evidence: machine learning method evidence used in automatic assertion (ECO:0008004)